Malonyl-CoA biosynthesis in Streptomyces fungicidicus

Class: Lipid metabolism. Proteins placed by automatic annotation (unreviewed entries).

Sub-pathway: malonyl-CoA from acetyl-CoA
Step 1 of 1: acetyl-CoA carboxytransferase (EC 2.1.3.15). Genes: CNQ36_11165 (A0A494UN34)
  N(6)-carboxybiotinyl-L-lysyl-[protein] + acetyl-CoA = N(6)-biotinyl-L-lysyl-[protein] + malonyl-CoA [RHEA:54728]
